Organism: Pseudomonas abyssi. Proteins placed by automatic annotation (unreviewed entries).

Sub-pathway: 5-aminolevulinate from L-glutamyl-tRNA(Glu)
Step 1 of 2: glutamyl-tRNA reductase (EC 1.2.1.70). Genes: hemA (CNQ84_02130, A0A2A3MNH7), hemA (ASB58_12700, A0A395R3P1)
  (S)-4-amino-5-oxopentanoate + tRNA(Glu) + NADP(+) = L-glutamyl-tRNA(Glu) + NADPH + H(+) [RHEA:12344]
Step 2 of 2: glutamate-1-semialdehyde 2,1-aminomutase (EC 5.4.3.8). Genes: hemL (CNQ84_03305, A0A2A3ML82), hemL (ASB58_02895, A0A395R8B2)
  (S)-4-amino-5-oxopentanoate = 5-aminolevulinate [RHEA:14265]

Sub-pathway: coproporphyrinogen-III from 5-aminolevulinate
Step 1 of 4: porphobilinogen synthase (EC 4.2.1.24). Genes: CNQ84_08690 (A0A2A3MIK5), ASB58_14000 (A0A395R1Q9)
  2 5-aminolevulinate = porphobilinogen + 2 H2O + H(+) [RHEA:24064]
Step 2 of 4: hydroxymethylbilane synthase (EC 2.5.1.61). Genes: hemC (CNQ84_08745, A0A2A3MIU5), hemC (ASB58_13945, A0A395R1R0)
  4 porphobilinogen + H2O = hydroxymethylbilane + 4 NH4(+) [RHEA:13185]
Step 3 of 4: uroporphyrinogen-III synthase (EC 4.2.1.75). Genes: CNQ84_08740 (A0A2A3MIL7), ASB58_13950 (A0A395R1P7)
  hydroxymethylbilane = uroporphyrinogen III + H2O [RHEA:18965]
Step 4 of 4: uroporphyrinogen decarboxylase (EC 4.1.1.37). Genes: hemE (CNQ84_08250, A0A2A3MIG2)
  uroporphyrinogen III + 4 H(+) = coproporphyrinogen III + 4 CO2 [RHEA:19865]

Sub-pathway: protoporphyrinogen-IX from coproporphyrinogen-III (AdoMet route)
Step 1 of 1: coproporphyrinogen dehydrogenase (EC 1.3.98.3). Genes: hemN (CNQ84_04155, A0A2A3MLL5), ASB58_03745 (A0A395R8V9)
  coproporphyrinogen III + 2 S-adenosyl-L-methionine = protoporphyrinogen IX + 2 5'-deoxyadenosine + 2 L-methionine + 2 CO2 [RHEA:15425]

Sub-pathway: protoporphyrinogen-IX from coproporphyrinogen-III (O2 route)
Step 1 of 1: coproporphyrinogen oxidase (EC 1.3.3.3). Genes: hemF (CNQ84_11505, A0A2A3MHE0), hemF (ASB58_15905, A0A395QZV7)
  coproporphyrinogen III + O2 + 2 H(+) = protoporphyrinogen IX + 2 CO2 + 2 H2O [RHEA:18257]

Sub-pathway: protoporphyrin-IX from protoporphyrinogen-IX
Step 1 of 1. Genes: CNQ84_17985 (A0A2A3MD81), ASB58_18405 (A0A395QXP7)
  protoporphyrinogen IX + 3 A = protoporphyrin IX + 3 AH2 [RHEA:62000]

Not placed at a step:
Other members. Genes: hemE (ASB58_14425, A0ACD6B3N2)

Pathway: protoporphyrin-IX biosynthesis (porphyrin-containing compound metabolism) in Pseudomonas abyssi.
